# Thiamine metabolism - Burkholderia lata
KEGG pathway bur00730
Organism: Burkholderia lata (Prokaryotes > Bacteria > Betaproteobacteria > Burkholderia)
Projected from a reference pathway through KEGG orthologs, so not all of it need apply to this organism.
Class: Metabolism > Metabolism of cofactors and vitamins

Thiamine biosynthesis, prokaryotes, AIR (+ DXP/glycine) => TMP/TPP (module M00895, partly present)
(1) Sulfur-carrier protein => Adenylyl-[sulfur-carrier protein]. Reaction R07459. No gene is listed for this step.
(2) Adenylyl-[sulfur-carrier protein] => Thiocarboxy-[sulfur-carrier protein]. Reaction R07461. No gene is listed for this step.
(3) New starting compound: Glycine => Iminoglycine. Glycine + Oxygen <=> Iminoglycine + Hydrogen peroxide (R07463, EC 1.4.3.19). Catalysed by glycine oxidase: Bcep18194_A3508, Bcep18194_A3336.
(4) 1-Deoxy-D-xylulose 5-phosphate + Iminoglycine + Thiocarboxy-[sulfur-carrier protein] => 2-[(2R,5Z)-2-Carboxy-4-methylthiazol-5(2H)-ylidene]ethyl phosphate. 1-Deoxy-D-xylulose 5-phosphate + Iminoglycine + Thiocarboxy-[sulfur-carrier protein] <=> 2-[(2R,5Z)-2-Carboxy-4-methylthiazol-5(2H)-ylidene]ethyl phosphate + Sulfur-carrier protein + 2 H2O (R10247, EC 2.8.1.10). Catalysed by thiazole synthase: Bcep18194_A3510.
(5) 2-[(2R,5Z)-2-Carboxy-4-methylthiazol-5(2H)-ylidene]ethyl phosphate => 2-(2-Carboxy-4-methylthiazol-5-yl)ethyl phosphate. Reaction R09977. No gene is listed for this step.
(6) New starting compound: Aminoimidazole ribotide => 4-Amino-2-methyl-5-(phosphooxymethyl)pyrimidine. Aminoimidazole ribotide + S-Adenosyl-L-methionine <=> 4-Amino-2-methyl-5-(phosphooxymethyl)pyrimidine + 5'-Deoxyadenosine + L-Methionine + Formate + CO (R03472, EC 4.1.99.17). Catalysed by phosphomethylpyrimidine synthase: Bcep18194_A4331.
(7) 4-Amino-2-methyl-5-(phosphooxymethyl)pyrimidine => 4-Amino-5-hydroxymethyl-2-methylpyrimidine diphosphate. ATP + 4-Amino-2-methyl-5-(phosphooxymethyl)pyrimidine <=> ADP + 4-Amino-5-hydroxymethyl-2-methylpyrimidine diphosphate (R04509, EC 2.7.4.7). Catalysed by hydroxymethylpyrimidine/phosphomethylpyrimidine kinase: Bcep18194_A3959, Bcep18194_A5350.
(8) 4-Amino-5-hydroxymethyl-2-methylpyrimidine diphosphate + 2-(2-Carboxy-4-methylthiazol-5-yl)ethyl phosphate => Thiamin monophosphate. 4-Amino-5-hydroxymethyl-2-methylpyrimidine diphosphate + 2-(2-Carboxy-4-methylthiazol-5-yl)ethyl phosphate <=> Thiamin monophosphate + Diphosphate + CO2 (R10712, EC 2.5.1.3). Catalysed by thiamine-phosphate pyrophosphorylase: Bcep18194_B2246, Bcep18194_A3511.
(9) Thiamin monophosphate => Thiamin diphosphate. ATP + Thiamin monophosphate <=> ADP + Thiamin diphosphate (R00617, EC 2.7.4.16). Catalysed by thiamine-monophosphate kinase: Bcep18194_A3712.

Thiamine salvage pathway, HMP/HET => TMP (module M00899, partly present)
(1) 5-(2-Hydroxyethyl)-4-methylthiazole => 4-Methyl-5-(2-phosphooxyethyl)thiazole. Reaction R04448. No gene is listed for this step.
(2) New starting compound: 4-Amino-5-hydroxymethyl-2-methylpyrimidine => 4-Amino-2-methyl-5-(phosphooxymethyl)pyrimidine. ATP + 4-Amino-5-hydroxymethyl-2-methylpyrimidine <=> ADP + 4-Amino-2-methyl-5-(phosphooxymethyl)pyrimidine (R03471, EC 2.7.1.49). Catalysed by hydroxymethylpyrimidine/phosphomethylpyrimidine kinase: Bcep18194_A3959, Bcep18194_A5350.
(3) 4-Amino-2-methyl-5-(phosphooxymethyl)pyrimidine => 4-Amino-5-hydroxymethyl-2-methylpyrimidine diphosphate. Reaction R04509 (Bcep18194_A3959, Bcep18194_A5350), as in step 7 of module M00895.
(4) 4-Amino-5-hydroxymethyl-2-methylpyrimidine diphosphate + 4-Methyl-5-(2-phosphooxyethyl)thiazole => Thiamin monophosphate. 4-Amino-5-hydroxymethyl-2-methylpyrimidine diphosphate + 4-Methyl-5-(2-phosphooxyethyl)thiazole <=> Diphosphate + Thiamin monophosphate (R03223, EC 2.5.1.3). Catalysed by thiamine-phosphate pyrophosphorylase: Bcep18194_B2246, Bcep18194_A3511.

Further reactions
* Thiamin monophosphate => Thiamine. Thiamin monophosphate + H2O <=> Thiamine + Orthophosphate (R02135, EC 3.1.3.1, 3.1.3.100). Catalysed by alkaline phosphatase: Bcep18194_B2852, Bcep18194_B2853; ribosome biogenesis GTPase / thiamine phosphate phosphatase: Bcep18194_A4190.
* Thiamin diphosphate => Thiamin monophosphate. Thiamin diphosphate + H2O <=> Thiamin monophosphate + Orthophosphate (R00615, EC 3.6.1.-). Catalysed by ribosome biogenesis GTPase / thiamine phosphate phosphatase: Bcep18194_A4190.
* Thiamin diphosphate => Thiamin triphosphate. Thiamin diphosphate + ADP <=> Thiamin triphosphate + AMP (R11319, EC 2.7.4.3). Catalysed by adenylate kinase: Bcep18194_A5879.
* D-Glyceraldehyde 3-phosphate + Pyruvate => 1-Deoxy-D-xylulose 5-phosphate. Pyruvate + D-Glyceraldehyde 3-phosphate <=> 1-Deoxy-D-xylulose 5-phosphate + CO2 (R05636, EC 2.2.1.7). Catalysed by 1-deoxy-D-xylulose-5-phosphate synthase: Bcep18194_B2211.
* [Enzyme]-cysteine + L-Cysteine => [Enzyme]-S-sulfanylcysteine. [Enzyme]-cysteine + L-Cysteine <=> [Enzyme]-S-sulfanylcysteine + L-Alanine (R07460, EC 2.8.1.7). Catalysed by cysteine desulfurase: Bcep18194_B2412, Bcep18194_B2744, Bcep18194_A5432.
